EMBL GEMs Demequina globuliformis NBRC 106266: Citric Acid Cycle
Organism: Demequina globuliformis NBRC 106266
9 reactions and 13 genes.
The model file names no subsystems; reactions are grouped by the subsystem or pathway that their identifiers have in BiGG, VMH, KEGG or MetaCyc, so a group may be only a fragment of its pathway.

1. Fumarate reductase
   Fumarate + Menaquinol 8 => Menaquinone 8 + Succinate  (cytosol)
   Genes: WP_062076720.1 and WP_062076721.1 and WP_062076722.1 and WP_062078317.1

2. Succinyl-CoA synthetase (ADP-forming), EC 6.2.1.5
   ATP + CoA + Succinate <=> ADP + Phosphate + Succinyl-CoA  (cytosol)
   Genes: WP_062076855.1 and WP_062076856.1

3. Fumarase, EC 4.2.1.2
   Fumarate + H2O <=> L-Malate  (cytosol)
   Genes: WP_062076779.1

4. Malate dehydrogenase, EC 1.1.1.37
   L-Malate + NAD+ <=> H+ + NADH + Oxaloacetate  (cytosol)
   Genes: WP_062076845.1 or WP_083966649.1

5. Citrate synthase, EC 2.3.3.3
   Acetyl-CoA + H2O + Oxaloacetate => Citrate + CoA + H+  (cytosol)
   Genes: WP_083966630.1

6. Aconitase, EC 4.2.1.3
   Citrate <=> Isocitrate  (cytosol)
   Genes: WP_062079329.1

7. Isocitrate dehydrogenase (NADP), EC 1.1.1.42
   Isocitrate + NADP+ <=> 2-Oxoglutarate + CO2 + NADPH  (cytosol)
   Genes: WP_062076846.1

8. 2 oxoglutarate decarboxylase, EC 4.1.1.71
   2-Oxoglutarate + H+ => CO2 + Succinic semialdehyde  (cytosol)
   Genes: WP_083966856.1

9. Succinate dehydrogenase, EC 1.3.5.1
   FADH2 + Fumarate => FAD + Succinate  (cytosol)
   Genes: WP_062076720.1 and WP_062076721.1 and WP_062076722.1 and WP_062078317.1

Genes: WP_062079329.1, WP_083966630.1, WP_062076720.1, WP_062076721.1, WP_062076722.1, WP_062078317.1, WP_062076779.1, WP_062076846.1, WP_062076845.1, WP_083966649.1, WP_083966856.1, WP_062076855.1, WP_062076856.1